Organism: Vibrio aquaticus. Proteins placed by automatic annotation (unreviewed entries).

Sub-pathway: XMP from xanthine
Step 1 of 1: xanthine phosphoribosyltransferase (EC 2.4.2.22); hypoxanthine phosphoribosyltransferase (EC 2.4.2.8). Genes: tet(34) (EJ063_09965, A0A3S0V356)
  XMP + diphosphate = xanthine + 5-phospho-alpha-D-ribose 1-diphosphate [RHEA:10800]
  IMP + diphosphate = hypoxanthine + 5-phospho-alpha-D-ribose 1-diphosphate [RHEA:17973]
  GMP + diphosphate = guanine + 5-phospho-alpha-D-ribose 1-diphosphate [RHEA:25424]

Pathway: XMP biosynthesis via salvage pathway (purine metabolism) in Vibrio aquaticus.
